# Sulfur metabolism - Xenorhabdus bovienii CS03
KEGG pathway xbv00920
Organism: Xenorhabdus bovienii CS03 (Prokaryotes > Bacteria > Enterobacteria > Xenorhabdus)
Derived from the reference map by orthology, which does not show that the pathway is active here.
Class: Metabolism > Energy metabolism

Sulfur is an essential element for life and the metabolism of organic sulfur compounds plays an important role in the global sulfur cycle. Sulfur occurs in various oxidation states ranging from +6 in sulfate to -2 in sulfide (H2S). Sulfate reduction can occur in both an energy consuming assimilatory pathway and an energy producing dissimilatory pathway. The assimilatory pathway, which is found in a wide range of organisms, produces reduced sulfur compounds for the biosynthesis of S-containing amino acids and does not lead to direct excretion of sulfide. In the dissimilatory pathway, which is restricted to obligatory anaerobic bacterial and archaeal lineages, sulfate (or sulfur) is the terminal electron acceptor of the respiratory chain producing large quantities of inorganic sulfide. Both pathways start from the activation of sulfate by reaction with ATP to form adenylyl sulfate (APS). In the assimilatory pathway APS is converted to 3'-phosphoadenylyl sulfate (PAPS) and then reduced to sulfite, and sulfite is further reduced to sulfide by the assimilatory sulfite reductase. In the dissimilatory pathway APS is directly reduced to sulfite, and sulfite is further reduced to sulfide by the dissimilatory sulfite reductase. The capacity for oxidation of sulfur is quite widespread among bacteria and archaea, comprising phototrophs and chemolithoautotrophs. The SOX (sulfur-oxidation) system is a well-known sulfur oxidation pathway and is found in both photosynthetic and non-photosynthetic sulfur-oxidizing bacteria. Green sulfur bacteria and purple sulfur bacteria carry out anoxygenic photosynthesis with reduced sulfur compounds such as sulfide and elemental sulfur, as well as thiosulfate (in some species with the SOX system), as the electron donor for photoautotrophic growth. In some chemolithoautotrophic sulfur oxidizers (such as Thiobacillus denitrificans), it has been suggested that dissimilatory sulfur reduction enzymes operate in the reverse direction, forming a sulfur oxidation pathway from sulfite to APS and then to sulfate.

Assimilatory sulfate reduction, sulfate => H2S (module M00176, complete in this genome)
Step 1: Sulfate <=> Adenylyl sulfate. ATP + Sulfate <=> Diphosphate + Adenylyl sulfate (R00529, EC 2.7.7.4). Catalysed by sulfate adenylyltransferase subunit 1: cysN (XBW1_4047); sulfate adenylyltransferase subunit 2: cysD (XBW1_4048).
Step 2: Adenylyl sulfate => 3'-Phosphoadenylyl sulfate. ATP + Adenylyl sulfate <=> ADP + 3'-Phosphoadenylyl sulfate (R00509, EC 2.7.1.25). Catalysed by adenylylsulfate kinase: cysC (XBW1_4046).
Step 3: 3'-Phosphoadenylyl sulfate => Sulfite. Thioredoxin + 3'-Phosphoadenylyl sulfate <=> Thioredoxin disulfide + Sulfite + Adenosine 3',5'-bisphosphate (R02021, EC 1.8.4.8). Catalysed by phosphoadenosine phosphosulfate reductase: cysH (XBW1_4050).
Step 4: Sulfite <=> Hydrogen sulfide. Hydrogen sulfide + 3 NADP+ + 3 H2O <=> Sulfite + 3 NADPH + 3 H+ (R00858, EC 1.8.1.2). Catalysed by sulfite reductase (NADPH) flavoprotein alpha-component: cysJ (XBW1_4052); sulfite reductase (NADPH) hemoprotein beta-component: cysI (XBW1_4051).

Cysteine biosynthesis, serine => cysteine (module M00021, complete in this genome)
Step 1: L-Serine => O-Acetyl-L-serine. L-Serine + Acetyl-CoA <=> O-Acetyl-L-serine + CoA (R00586, EC 2.3.1.30). Catalysed by serine O-acetyltransferase: cysE (XBW1_4677).
Step 2: O-Acetyl-L-serine + Hydrogen sulfide => L-Cysteine. O-Acetyl-L-serine + Hydrogen sulfide <=> L-Cysteine + Acetate (R00897, EC 2.5.1.47). Catalysed by cysteine synthase: XBW1_0933, cysK (XBW1_1816).

Further reactions
  3-(Methylthio)propanoate => 3-(Methylthio)propanoyl-CoA. ATP + 3-(Methylthio)propanoate + CoA <=> AMP + Diphosphate + 3-(Methylthio)propanoyl-CoA (R10820, EC 6.2.1.44). Catalysed by 3-(methylthio)propionyl---CoA ligase: XBW1_1579.
  3'-Phosphoadenylyl sulfate => Adenylyl sulfate. 3'-Phosphoadenylyl sulfate + H2O <=> Adenylyl sulfate + Orthophosphate (R00508, EC 3.1.3.7). Catalysed by 3'(2'), 5'-bisphosphate nucleotidase: cysQ (XBW1_4446).
  O-Succinyl-L-homoserine + Hydrogen sulfide => Succinate + L-Homocysteine. O-Succinyl-L-homoserine + Hydrogen sulfide <=> L-Homocysteine + Succinate (R01288, EC 2.5.1.48). Catalysed by cystathionine gamma-synthase: metB (XBW1_4629).
  Thiosulfate => Sulfite. Thiosulfate + Cyanide ion <=> Sulfite + Thiocyanate (R01931, EC 2.8.1.1). Catalysed by thiosulfate/3-mercaptopyruvate sulfurtransferase: sseA (XBW1_3443); thiosulfate sulfurtransferase: glpE (XBW1_0333).
  L-Homoserine => O-Succinyl-L-homoserine. Succinyl-CoA + L-Homoserine <=> CoA + O-Succinyl-L-homoserine (R01777, EC 2.3.1.46). Catalysed by homoserine O-succinyltransferase/O-acetyltransferase: metA (XBW1_4134).

Other genes on the map
  cysP (XBW1_1807): Thiosulfate-binding protein [K02048]
  sbp (XBW1_4648): Sulfate-binding protein [K23163]
  cysU (XBW1_1808): Sulfate transport system permease protein CysT [K02046]
  cysW (XBW1_1809): Sulfate transport system permease protein CysW [K02047]
  cysA (XBW1_1810): Sulfate/thiosulfate import ATP-binding protein CysA [K02045; EC 7.3.2.3]

Compounds on the reference map, across all species
Acetate; Succinate; 3'-Phosphoadenylyl sulfate; Adenosine 3',5'-bisphosphate; Sulfate; L-Serine; Acetaldehyde; Sulfur; Sulfite; L-Cysteine; L-Homocysteine; Adenylyl sulfate; Taurine; L-Homoserine; Hydrogen sulfide; Thiosulfate; Methanethiol; Dimethyl sulfide; O-Acetyl-L-serine; O-Succinyl-L-homoserine; Trithionate; Tetrathionate; 2-(Methylthio)ethanesulfonate; S,S-Dimethyl-beta-propiothetin; 3-(Methylthio)propanoate; Dimethyl sulfone; Dimethyl sulfoxide; Methanesulfonic acid; Alkanesulfonate; S-Sulfanylglutathione; Polysulfide; 3-(Methylthio)propanoyl-CoA; 3-(Methylthio)acryloyl-CoA; Protein-trisulfide

Modules complete in this genome
  Cysteine biosynthesis, serine => cysteine (M00021)
  Assimilatory sulfate reduction, sulfate => H2S (M00176)

Related pathways
  Glycine, serine and threonine metabolism; Cysteine and methionine metabolism; Methane metabolism; Other carbon fixation pathways
